Cell cycle organisation > cell cycle control > cyclin-dependent regulation > cyclin-dependent protein kinase inhibitor activities > inhibitor (SIM)
Lolium perenne, MapMan bin assignment (PLAZA 5.0)

Identifier: 13.1.1.3.2
Parent bin: Cell cycle organisation > cell cycle control > cyclin-dependent regulation > cyclin-dependent protein kinase inhibitor activities

Genes assigned to this bin (9):
V3.Lp_chr4_0G2418, V3.Lp_chr7_0.1G3920, V3.Lp_chr4_0G28354, V3.Lp_chr5_0G15892, V3.Lp_chr5_0G8662, V3.Lp_chr3_0G19990, V3.Lp_chr7_0.1G11644, V3.Lp_chr6_0G1204, V3.Lp_chr4_0G18746
